Purine metabolism in Marinobacter mangrovi
Subsystem of 2803918.3 (emmamglass/ProbioticsAndWomensHealth), a genome-scale metabolic model of Marinobacter mangrovi. It holds 86 reactions and 139 genes.
The model file names no subsystems; reactions are grouped by the subsystem or pathway that their identifiers have in BiGG, VMH, KEGG or MetaCyc, so a group may be only a fragment of its pathway.
Identifiers like bof:FQV39_14950 are KEGG genes, often of other species, which seem to stand in for this genome's matching genes.

- ATP → cAMP + PPi + H+ in the cytosol. Adenylate Cyclase, Nucleus (EC 4.6.1.1), encoded by bof:FQV39_14950 or oxy:HCG48_24790 or pos:DT070_08475 or lbo:LBWT_16550 or rhl:LPU83_pLPU83d0820 or pser:ABRG53_0221 or hau:Haur_0605 or rca:Rcas_3177 or ter:Tery_3412 or rpon:G3256_03585 or lil:LA_3843 or bof:FQV39_14960 or mic:Mic7113_1153 or oni:Osc7112_5109 or oac:Oscil6304_5106 or alm:AO498_03200 or rhz:RHPLAN_22740 or lfs:HFV01_26090 or sat:SYN_01428 or rga:RGR602_CH00817 or rhl:LPU83_pLPU83d0818 or len:LEP3755_10520 or arp:NIES39_O06300 or msq:BKP64_07010 or dba:Dbac_0632 or lep:Lepto7376_4199 or oxy:HCG48_15465 or bof:FQV39_14725 or lfs:HFV01_24045 or mad:HP15_245 or mic:Mic7113_3895 or niy:FQ775_12095 or rgl:CS053_11390 or dao:Desac_0095 or tig:THII_0542 or meso:BSQ44_06400 or mgm:Mmc1_1046 or oxy:HCG48_01540 or blas:BSY18_1805 or aba:Acid345_2395.
- H2O + cAMP → AMP + H+ in the cytosol. Adenosine 3',5'-Phosphate 5'-Nucleotidohydrolase, Nucleus (EC 3.1.4.17, 3.1.4.53), encoded by msr:AU15_21175 or rfs:C1I64_15250.
- GTP → cGMP + PPi + H+ in the cytosol. Guanylate Cyclase, Nucleus (EC 4.6.1.1, 4.6.1.2), encoded by bof:FQV39_14950 or oxy:HCG48_24790 or pos:DT070_08475 or lbo:LBWT_16550 or rhl:LPU83_pLPU83d0820 or pser:ABRG53_0221 or hau:Haur_0605 or rca:Rcas_3177 or ter:Tery_3412 or rpon:G3256_03585 or lil:LA_3843 or bof:FQV39_14960 or mic:Mic7113_1153 or oni:Osc7112_5109 or oac:Oscil6304_5106 or alm:AO498_03200 or rhz:RHPLAN_22740 or lfs:HFV01_26090 or sat:SYN_01428 or rga:RGR602_CH00817 or rhl:LPU83_pLPU83d0818 or len:LEP3755_10520 or arp:NIES39_O06300 or msq:BKP64_07010 or dba:Dbac_0632 or lep:Lepto7376_4199 or oxy:HCG48_15465 or bof:FQV39_14725 or lfs:HFV01_24045 or mad:HP15_245 or mic:Mic7113_3895 or niy:FQ775_12095 or rgl:CS053_11390 or dao:Desac_0095 or tig:THII_0542 or meso:BSQ44_06400 or mgm:Mmc1_1046 or oxy:HCG48_01540 or blas:BSY18_1805 or aba:Acid345_2395.
- H2O + AMP → Adenosine + Phosphate in the cytosol. 5'-Nucleotidase (EC 3.1.3.5), encoded by mick:B1A86_00001515 or msq:BKP64_08060 or glp:Glo7428_3943 or adi:B5T_02934 or bih:BIP78_1623 or msq:BKP64_14325 or mhc:MARHY3655 or maq:Maqu_1307 or grc:GI584_21575.
- Phosphate + Adenosine ⇌ Adenine + Ribose 1-phosphate in the cytosol. Purine Nucleoside Phosphorylase (EC 2.4.2.1), encoded by mara:D0851_06440 or apv:Apar_0977.
- PRPP + Adenine → PPi + AMP + H+ in the cytosol. ADENPRIBOSYLTRAN-RXN (EC 2.4.2.7, 2.4.2.8), encoded by maq:Maqu_3593 or keb:GXN75_00765 or msq:BKP64_01740 or syf:Synpcc7942_2454.
- H2O + AMP ⇌ alpha-D-Ribose 5-phosphate + Adenine in the cytosol. Amp Phosphoribohydrolase (EC 3.2.2.4), encoded by maq:Maqu_3650.
- Adenine + deoxyribose-1-phosphate → Phosphate + Deoxyadenosine in the cytosol. Deoxyadenosine:orthophosphate ribosyltransferase (EC 2.4.2.1), encoded by apv:Apar_0977.
- H2O + H+ + Adenine ⇌ NH3 + HYXN in the cytosol. Adenine aminohydrolase (EC 3.5.4.2), encoded by acin:CBP34_04590 or nik:F5I99_14145.
- HYXN + Ribose 1-phosphate → Phosphate + Inosine in the cytosol. Inosine:Phosphate Alpha-D-Ribosyltransferase (EC 2.4.2.1, 2.4.2.15), encoded by mara:D0851_06440 or apv:Apar_0977.
- H2O + IMP ⇌ Inosine + Phosphate in the cytosol. 5'-AMP nucleotidase (EC 3.1.3.5, 3.1.3.99), encoded by mick:B1A86_00001515 or msq:BKP64_08060 or glp:Glo7428_3943 or adi:B5T_02934 or bih:BIP78_1623 or msq:BKP64_14325 or mhc:MARHY3655 or maq:Maqu_1307 or grc:GI584_21575.
- PRPP + HYXN → PPi + H+ + IMP in the cytosol. Hypoxanthine Phosphoribosyltransferase (EC 2.4.2.8), encoded by maq:Maqu_3593 or keb:GXN75_00765.
- GTP + L-Aspartate + IMP → GDP + Adenylosuccinate + Phosphate + 2 H+ in the cytosol. ADENYLOSUCCINATE-SYNTHASE-RXN (EC 6.3.4.4), encoded by maq:Maqu_2764.
- Adenylosuccinate ⇌ AMP + Fumarate in the cytosol. 6-N-(1,2-dicarboxyethyl)AMP AMP-lyase (EC 4.3.2.2), encoded by mhc:MARHY1542 or psts:E05_36400.
- SAICAR ⇌ AICAR + Fumarate in the cytosol. 6-N-(1,2-Dicarboxyethyl)Amp Amp-Lyase (EC 4.3.2.2), encoded by mhc:MARHY1542 or psts:E05_36400.
- 10-Formyltetrahydrofolate + AICAR ⇌ FAICAR + Tetrahydrofolate in the cytosol. 10-Formyltetrahydrofolate:5'-phosphoribosyl-5-amino-4- (EC 2.1.2.3), encoded by mad:HP15_3227.
- 10-Formyltetrahydrofolate + GAR ⇌ H+ + Tetrahydrofolate + N-Formyl-GAR in the cytosol. Phosphoribosylglycinamide Formyltransferase (EC 2.1.2.2), encoded by mhc:MARHY2400 or mari:ACP86_17500.
- N-Formyl-GAR + H2O + ATP + L-Glutamine → 5'-Phosphoribosylformylglycinamidine + ADP + Phosphate + L-Glutamate + H+ in the cytosol. Phosphoribosylformylglycinamidine Synthase (EC 6.3.5.3), encoded by mlq:ASQ50_03675 or hco:LOKO_01542.
- ATP + 5'-Phosphoribosylformylglycinamidine ⇌ AIR + ADP + Phosphate + H+ in the cytosol. Phosphoribosylformylglycinamidine Cyclo-Ligase (EC 6.3.3.1), encoded by marj:MARI_07310.
- ATP + H2CO3 + AIR → 5-phosphoribosyl-5-carboxyaminoimidazole + ADP + Phosphate + 2 H+ in the cytosol. 5-Amino-1-(5-Phospho-D-Ribosyl)Imidazole:Carbon-Dioxide Ligase (Adp-Forming) (EC 6.3.4.18), encoded by msr:AU15_01375.
- FAICAR → H2O + IMP in the cytosol. IMP 1,2-hydrolase (decyclizing) (EC 2.1.2.3, 3.5.4.10), encoded by mad:HP15_3227.
- H2O + NAD + IMP ⇌ NADH + H+ + XMP in the cytosol. IMP dehydrogenase (EC 1.1.1.205), encoded by tch:CHITON_0502 or mlq:ASQ50_20200 or oct:FTO60_08050 or mfv:Mfer_0194.
- XMP + H2O → Xanthosine + Phosphate in the cytosol. Xanthosine 5'-Phosphate Phosphohydrolase (EC 3.1.3.5), encoded by mick:B1A86_00001515 or msq:BKP64_08060 or glp:Glo7428_3943 or adi:B5T_02934 or bih:BIP78_1623 or msq:BKP64_14325 or mhc:MARHY3655 or maq:Maqu_1307 or grc:GI584_21575.
- ATP + NH3 + XMP → PPi + AMP + 3 H+ + GMP in the cytosol. Gmp Synthetase (EC 6.3.4.1, 6.3.5.2), encoded by rru:Rru_A0299 or mlq:ASQ50_20205.
- GMP + H2O ⇌ Guanosine + Phosphate in the cytosol. 5'-AMP nucleotidase (EC 3.1.3.5), encoded by mick:B1A86_00001515 or msq:BKP64_08060 or glp:Glo7428_3943 or adi:B5T_02934 or bih:BIP78_1623 or msq:BKP64_14325 or mhc:MARHY3655 or maq:Maqu_1307 or grc:GI584_21575.
- ATP + H+ + GMP ⇌ ADP + GDP in the cytosol. Guanylate Kinase (EC 2.7.4.8), encoded by maq:Maqu_0634.
- H2O + ATP + L-Glutamine + XMP → PPi + AMP + L-Glutamate + 3 H+ + GMP in the cytosol. GMP synthase (EC 6.3.5.2), encoded by rru:Rru_A0299 or mlq:ASQ50_20205.
- H2O + NAD + HYXN ⇌ NADH + H+ + XAN in the cytosol. Hypoxanthine:Nad+ Oxidoreductase (EC 1.17.1.4), encoded by msr:AU15_13875 or bstl:BBJ41_20955 or azl:AZL_c04690 or hmi:soil367_16870 or bsu:BSU32510.
- XAN + Ribose 1-phosphate → Phosphate + Xanthosine in the cytosol. Xanthosine:Orthophosphate Ribosyltransferase (EC 2.4.2.-, 2.4.2.1), encoded by mara:D0851_06440 or apv:Apar_0977.
- PRPP + XAN → PPi + H+ + XMP in the cytosol. Xmp:Pyrophosphate Phosphoribosyltransferase (EC 2.4.2.22, 2.4.2.8), encoded by maq:Maqu_3593 or keb:GXN75_00765 or apai:APAC_1710.
- H2O + NAD + XAN ⇌ Urate + NADH + H+ in the cytosol. Xanthine Dehydrogenase (EC 1.1.1.204, 1.17.1.4), encoded by msr:AU15_13875 or bstl:BBJ41_20955 or azl:AZL_c04690 or hmi:soil367_16870 or bsu:BSU32510.
- NADH + O2 + H+ + Urate → H2O + NAD + 5-Hydroxyisourate in the cytosol. Urate,Nadh:Oxygen Oxidoreductase (5-Hydroxyisourate Forming) (EC 1.14.13.113), encoded by kgy:EHF36_08190.
- 5-Hydroxyisourate + H2O ⇌ H+ + 5-Hydroxy-2-oxo-4-ureido-2,5-dihydro-1H-imidazole-5-carboxylate in the cytosol. Hydroxyisourate Hydrolase (EC 3.5.2.17), encoded by haz:A9404_00800.
- 5-Hydroxy-2-oxo-4-ureido-2,5-dihydro-1H-imidazole-5-carboxylate + H+ → Allantoin + CO2 in the cytosol. Allantoin Synthetase (EC 4.1.1.-), encoded by msr:AU15_21990.
- HYXN + deoxyribose-1-phosphate → Deoxyinosine + Phosphate in the cytosol. Deoxyinosine:orthophosphate ribosyltransferase (EC 2.4.2.1, 2.4.2.4), encoded by apv:Apar_0977.
- Guanine + Ribose 1-phosphate → Phosphate + Guanosine in the cytosol. Purine Nucleoside Phosphorylase (EC 2.4.2.1, 2.4.2.15), encoded by mara:D0851_06440 or apv:Apar_0977.
- dAMP + H2O → Deoxyadenosine + Phosphate in the cytosol. 2'-Deoxyadenosine 5'-monophosphate phosphohydrolase (EC 3.1.3.5), encoded by mick:B1A86_00001515 or msq:BKP64_08060 or glp:Glo7428_3943 or adi:B5T_02934 or bih:BIP78_1623 or msq:BKP64_14325 or msr:AU15_04905 or mhc:MARHY3655 or maq:Maqu_1307 or grc:GI584_21575.
- GDP + trdrd ⇌ dGDP + H2O + trdox in the cytosol. 2'-Deoxyguanosine 5'-diphosphate:oxidized-thioredoxin (EC 1.17.4.1), encoded by mkr:MKOR_38700 or rsp:RSP_3547 or mhc:MARHY2200.
- ATP + dGDP ⇌ dGTP + ADP in the cytosol. Dgdp Phosphotransferase (EC 2.7.4.6), encoded by msq:BKP64_06885.
- Phosphoenolpyruvate + H+ + dGDP ⇌ Pyruvate + dGTP in the cytosol. dATP:pyruvate O2-phosphotransferase (EC 2.7.1.40), encoded by mad:HP15_2176.
- GDP + Phosphoenolpyruvate + H+ ⇌ Pyruvate + GTP in the cytosol. GTP:pyruvate 2-O-phosphotransferase (EC 2.7.1.40), encoded by mad:HP15_2176.
- Phosphoenolpyruvate + H+ + dADP ⇌ Pyruvate + dATP in the cytosol. dATP:pyruvate 2-O-phosphotransferase (EC 2.7.1.40), encoded by mad:HP15_2176.
- ATP + dADP ⇌ dATP + ADP in the cytosol. Dadp Phosphotransferase (EC 2.7.4.6), encoded by msq:BKP64_06885.
- H2O + dGTP → PPi + 2 H+ + dGMP in the cytosol. 2'-Deoxyguanosine 5'-triphosphate diphosphohydrolase (EC 3.6.1.-, 3.6.1.19), encoded by gct:GC56T3_0826 or maq:Maqu_0529.
- dGMP + H2O → Deoxyguanosine + Phosphate in the cytosol. 2'-Deoxyguanosine 5'-monophosphate phosphohydrolase (EC 3.1.3.5), encoded by mick:B1A86_00001515 or msq:BKP64_08060 or glp:Glo7428_3943 or adi:B5T_02934 or bih:BIP78_1623 or msq:BKP64_14325 or msr:AU15_04905 or mhc:MARHY3655 or maq:Maqu_1307 or grc:GI584_21575.
- ATP + H+ + dGMP ⇌ ADP + dGDP in the cytosol. Dgmp Phosphotransferase (EC 2.7.4.12, 2.7.4.8), encoded by maq:Maqu_0634.
- ADP + trdrd ⇌ dADP + H2O + trdox in the cytosol. 2'-Deoxyadenosine 5'-diphosphate:oxidized-thioredoxin (EC 1.17.4.1), encoded by mkr:MKOR_38700 or rsp:RSP_3547 or mhc:MARHY2200.
- ATP + H+ + dAMP ⇌ ADP + dADP in the cytosol. Atp:Damp Phosphotransferase (EC 2.7.4.11, 2.7.4.3), encoded by msq:BKP64_10215.
- (S)-(+)-allantoin + H2O → H+ + Allantoate in the cytosol. Allantoinase (EC 3.5.2.5), encoded by haz:A9404_00845 or psyc:DABAL43B_2202.
- Allantoate + H2O ⇌ Urea + Ureidoglycolate in the cytosol. Allantoate Amidinohydrolase (EC 3.5.3.4), encoded by msr:AU15_11310.
- Ureidoglycolate ⇌ Glyoxalate + Urea in the cytosol. Ureidoglycolase (EC 4.3.2.3), encoded by msr:AU15_11315.
- ADPribose + H2O → ribose-5-phosphate + AMP + 2 H+ in the cytosol. Adp-Ribose Pyrophosphatase (EC 3.6.1.-, 3.6.1.13, 3.6.1.21), encoded by maq:Maqu_0804 or abo:ABO_0279 or ape:APE_2080.1.
- 2',3'-Cyclic GMP + H2O ⇌ Gp + H+ in the cytosol. 2',3'-Cyclic GMP 3'-nucleotidohydrolase (EC 3.1.4.16), encoded by glp:Glo7428_3943 or adi:B5T_04400 or grc:GI584_21575.
- H2O + Gp → Phosphate + Guanosine in the cytosol. 3'-nucleotidase (GMP) (EC 3.1.3.6), encoded by glp:Glo7428_3943 or adi:B5T_04400 or grc:GI584_21575.
- 2',3'-Cyclic AMP + H2O ⇌ 3'-AMP + H+ in the cytosol. 2',3'-Cyclic AMP 3'-nucleotidohydrolase (EC 3.1.4.16), encoded by glp:Glo7428_3943 or adi:B5T_04400 or grc:GI584_21575.
- H2O + 3'-AMP → Phosphate + Adenosine in the cytosol. 3'-Adenosine monophosphate phosphohydrolase (EC 3.1.3.6), encoded by glp:Glo7428_3943 or adi:B5T_04400 or grc:GI584_21575.
- PRPP + Guanine → PPi + H+ + GMP in the cytosol. Diphosphate 5-Phospho-Alpha-D-Ribosyltransferase (EC 2.4.2.22, 2.4.2.7, 2.4.2.8), encoded by maq:Maqu_3593 or keb:GXN75_00765 or apai:APAC_1710 or msq:BKP64_01740 or syf:Synpcc7942_2454.
- ATP + GTP ⇌ Guanosine 5'-triphosphate,3'-diphosphate + AMP + 2 H+ in the cytosol. Gtp Diphosphokinase (EC 2.7.6.5), encoded by mad:HP15_791 or agu:AS4_20120 or mara:D0851_15215.
- H2O + Guanosine 5'-triphosphate,3'-diphosphate → Phosphate + H+ + Guanosine 3',5'-bis(diphosphate) in the cytosol. Guanosine-5'-Triphosphate,3'-Diphosphate Pyrophosphatase (EC 3.6.1.11, 3.6.1.40), encoded by mari:ACP86_12235 or tid:Thein_0147.
- Guanosine 3',5'-bis(diphosphate) + H2O → PPi + GDP in the cytosol. Guanosine-3',5'-bis(diphosphate) 3'-pyrophosphohydrolase (EC 3.1.7.2), encoded by agu:AS4_20120 or mara:D0851_15215.
- PPi + APS → Sulfate + ATP in the cytosol. Sulfate Adenylyltransferase (EC 2.7.7.4), encoded by rpt:Rpal_0824 or mad:HP15_2462 or mym:A176_004709 or acry:AC20117_02190 or mhc:MARHY2622 or brk:CWS35_01960 or pmob:HG718_01310 or nio:NITINOP_1277.
- ATP + APS ⇌ ADP + 3-phosphoadenylylsulfate + H+ in the cytosol. Adenylylsulfate Kinase (EC 2.7.1.25), encoded by rpt:Rpal_0824 or mym:A176_004709 or mhc:MARHY2622 or brk:CWS35_01960 or pmob:HG718_01310 or nio:NITINOP_1277 or msr:AU15_01205.
- IDP + ATP ⇌ ITP + ADP in the cytosol. ATP:IDP phosphotransferase (EC 2.7.4.6), encoded by msq:BKP64_06885.
- H2O + ITP → PPi + 2 H+ + IMP in the cytosol. Inosine 5'-triphosphate pyrophosphohydrolase (EC 3.6.1.-, 3.6.1.19, 3.6.1.8), encoded by gct:GC56T3_0826 or marj:MARI_19700 or maq:Maqu_0529.
- →. ATP:ADP phosphatransferase, encoded by msq:BKP64_06885. Closed in the default model.
- ATP + GDP ⇌ ADP + GTP in the cytosol. Gdp Phosphotransferase (EC 2.7.4.6), encoded by msq:BKP64_06885.
- dIDP + ATP ⇌ dITP + ADP in the cytosol. Atp:Didp Phosphotransferase (EC 2.7.4.6), encoded by msq:BKP64_06885.
- H2O + dITP → dIMP + PPi + 2 H+ in the cytosol. 2'-Deoxyinosine-5'-triphosphate pyrophosphohydrolase (EC 3.6.1.-, 3.6.1.19), encoded by gct:GC56T3_0826 or maq:Maqu_0529.
- H2O + ATP → ADP + Phosphate + H+ in the cytosol. 3.6.4.9-RXN (EC 3.6.1.15, 3.6.1.3, 3.6.1.5), encoded by xau:Xaut_4589 or gms:SOIL9_02260 or mara:D0851_03845 or marj:MARI_19700 or mlq:ASQ50_11535 or gim:F1728_27665 or gps:C427_1952.
- H2O + H+ + Guanine → NH3 + XAN in the cytosol. Guanine Deaminase (EC 3.5.4.3), encoded by bse:Bsel_0248 or haz:A9404_00795.
- ATP + APS → AppppA + Sulfate + H+ in the cytosol. APS:ATP adenylyltransferase (EC 2.7.7.53), encoded by cub:BJK06_00940 or atm:ANT_07310 or mets:DK389_12320.
- H2O + AppppA ⇌ 2 ADP in the cytosol. Bis(5'-Nucleosyl)-Tetraphosphatase (Symmetrical) (EC 3.6.1.41), encoded by oih:OB1223 or msr:AU15_02315.
- H2O + AppppA ⇌ ATP + AMP + H+ in the cytosol. P1,P4-Bis(5'-Adenosyl)-Tetraphosphate Adenylohydrolase (EC 3.6.1.17, 3.6.1.61), encoded by dpd:Deipe_3189 or ahk:NCTC10172_00318.
- ATP + ADP → Phosphate + H+ + AppppA in the cytosol. ADP:ATP adenylyltransferase (EC 2.7.7.53), encoded by cub:BJK06_00940 or atm:ANT_07310 or mets:DK389_12320.
- Ureidoglycine + H2O → NH3 + Ureidoglycolate in the cytosol. Ureidoglycine Aminohydrolase (EC 3.5.3.-, 3.5.3.26), encoded by suld:B5M07_04200.
- 5'-Phosphoribosyl-4-carboxy-5-aminoimidazole → 5-phosphoribosyl-5-carboxyaminoimidazole + H+ in the cytosol. 5-carboxyamino-1-(5-phospho-D-ribosyl)imidazole carboxymutase (EC 5.4.99.18), encoded by mari:ACP86_01935.
- H2O + L-Glutamine + PRPP → 5-Phosphoribosylamine + PPi + L-Glutamate + H+ in the cytosol. Glutamine Ribosylpyrophosphate 5-Phosphate Amidotransferase (EC 2.4.2.14), encoded by msr:AU15_07570.
- ATP + Glycine + 5-Phosphoribosylamine → ADP + Phosphate + H+ + GAR in the cytosol. Phosphoribosylglycinamide Synthetase (EC 6.3.4.13), encoded by msq:BKP64_17565.
- ATP + L-Aspartate + 5'-Phosphoribosyl-4-carboxy-5-aminoimidazole → ADP + Phosphate + 2 H+ + SAICAR in the cytosol. Phosphoribosylaminoimidazole-Succinocarboxamide Synthetase (EC 6.3.2.6), encoded by mlq:ASQ50_00040.
- ADP + 2 H+ + Carbamoylphosphate → ATP + CO2 + NH3 in the cytosol. ATP:carbamate phosphotransferase (EC 2.7.2.2), encoded by pau:PA14_68350.
- XTP + H2O → PPi + 2 H+ + XMP in the cytosol. XTP pyrophosphohydrolase (EC 3.6.1.-, 3.6.1.19, 3.6.1.66), encoded by gct:GC56T3_0826 or maq:Maqu_0529.
- H2O + GTP → PPi + 2 H+ + GMP in the cytosol. GTP diphosphohydrolase (diphosphate-forming) (EC 3.6.1.19, 3.6.1.8), encoded by gct:GC56T3_0826 or marj:MARI_19700 or maq:Maqu_0529.
- H2O + ATP → PPi + AMP + 2 H+ in the cytosol. ATP Pyrophosphatase (EC 3.6.1.8), encoded by marj:MARI_19700.
- 5-Amino-4-imidazolecarboxyamide + PRPP → AICAR + PPi + H+ in the cytosol. 1-(5'-Phosphoribosyl)-5-Amino-4-Imidazolecarboxamide:Pyrophosphate Phosphoribosyltransferase (EC 2.4.2.7), encoded by msq:BKP64_01740 or syf:Synpcc7942_2454.
- Guanine + deoxyribose-1-phosphate → Phosphate + Deoxyguanosine in the cytosol. Deoxyguanosine:orthophosphate ribosyltransferase (EC 2.4.2.1, 2.4.2.4), encoded by apv:Apar_0977.
- ATP + AMP + H+ ⇌ 2 ADP in the cytosol. Adenylokinase (EC 2.7.4.3), encoded by msq:BKP64_10215.